A KEGG organism pathway
Organism: Agaricus bisporus var. burnettii JB137-S8 (Eukaryotes > Fungi > Basidiomycetes > Agaricomycetes)
Genes are placed on KEGG's reference pathway by orthology. The organism may not use every step.

Reactions
  UDP-glucose => UDP-glucuronate. UDP-glucose + H2O + 2 NAD+ <=> UDP-glucuronate + 2 NADH + 2 H+ (R00286, EC 1.1.1.22). Catalysed by UDPglucose 6-dehydrogenase: AGABI1DRAFT_85991 (AGABI1DRAFT85991).
  L-Gulonate <=> L-Gulono-1,4-lactone. L-Gulono-1,4-lactone + H2O <=> L-Gulonate (R02933, EC 3.1.1.17). Catalysed by gluconolactonase: AGABI1DRAFT_115575 (AGABI1DRAFT115575), AGABI1DRAFT_130338 (AGABI1DRAFT130338), AGABI1DRAFT_77188 (AGABI1DRAFT77188).
  L-Gulono-1,4-lactone => L-xylo-Hexulonolactone. L-Gulono-1,4-lactone + Oxygen <=> L-xylo-Hexulonolactone + Hydrogen peroxide (R03184, EC 1.1.3.8). Catalysed by L-gulonolactone oxidase: AGABI1DRAFT_115961 (AGABI1DRAFT115961).
  myo-Inositol => D-Glucuronate. myo-Inositol + Oxygen <=> D-Glucuronate + H2O (R01184, EC 1.13.99.1). Catalysed by inositol oxygenase: AGABI1DRAFT_116583 (AGABI1DRAFT116583), AGABI1DRAFT_123262 (AGABI1DRAFT123262).
  D-Glucuronolactone <=> D-Glucarate. D-Glucuronolactone + NAD+ + 2 H2O <=> D-Glucarate + NADH + H+ (R02957, EC 1.2.1.3). Catalysed by aldehyde dehydrogenase (NAD+): AGABI1DRAFT_108032 (AGABI1DRAFT108032), AGABI1DRAFT_108035 (AGABI1DRAFT108035), AGABI1DRAFT_115102 (AGABI1DRAFT115102), AGABI1DRAFT_116737 (AGABI1DRAFT116737), AGABI1DRAFT_130198 (AGABI1DRAFT130198), AGABI1DRAFT_34305 (AGABI1DRAFT34305), AGABI1DRAFT_35744 (AGABI1DRAFT35744), AGABI1DRAFT_36322 (AGABI1DRAFT36322), AGABI1DRAFT_46604 (AGABI1DRAFT46604), AGABI1DRAFT_46701 (AGABI1DRAFT46701), AGABI1DRAFT_47374 (AGABI1DRAFT47374), AGABI1DRAFT_61598 (AGABI1DRAFT61598), AGABI1DRAFT_80727 (AGABI1DRAFT80727), AGABI1DRAFT_84828 (AGABI1DRAFT84828), AGABI1DRAFT_86450 (AGABI1DRAFT86450); aldehyde dehydrogenase family 7 member A1: AGABI1DRAFT_114711 (AGABI1DRAFT114711).
  2,5-Dioxopentanoate <=> 2-Oxoglutarate. 2,5-Dioxopentanoate + NADP+ + H2O <=> 2-Oxoglutarate + NADPH + H+ (R00264, EC 1.2.1.3). Catalysed by aldehyde dehydrogenase (NAD+): AGABI1DRAFT_108032, AGABI1DRAFT_108035, AGABI1DRAFT_115102, AGABI1DRAFT_116737, AGABI1DRAFT_130198, AGABI1DRAFT_34305, AGABI1DRAFT_35744, AGABI1DRAFT_36322, AGABI1DRAFT_46604, AGABI1DRAFT_46701, AGABI1DRAFT_47374, AGABI1DRAFT_61598, AGABI1DRAFT_80727, AGABI1DRAFT_84828, AGABI1DRAFT_86450.
  D-Arabinose <=> D-Arabinono-1,4-lactone. D-Arabinose + NAD+ <=> D-Arabinono-1,4-lactone + NADH + H+ (R01574, EC 1.1.1.116). Catalysed by D-arabinose 1-dehydrogenase: AGABI1DRAFT_113447 (AGABI1DRAFT113447).

The pathway described above: Ascorbate and aldarate metabolism - Agaricus bisporus var. burnettii JB137-S8
KEGG pathway abp00053
Class: Metabolism > Carbohydrate metabolism
